Organism: Musa acuminata
Source: MapMan bin assignment (PLAZA 5.0)

Genes assigned to this bin (1):
- Ma08_g25580

MapMan bin: RNA processing > RNA modification > N6-threonylcarbamoylation > tRNA adenine-N6-methyltransferase
Identifier: 16.5.2.4
Parent bin: RNA processing > RNA modification > N6-threonylcarbamoylation
